A KEGG organism pathway
Organism: Clostridium carboxidivorans (Prokaryotes > Bacteria > Clostridia > Clostridium)
The steps and any description are KEGG's general ones. This genome's genes are matched to them by orthology.

Interactions and regulation (reference wiring, genes placed by orthology)
Ccar_01185 [acrA] group (Ccar_01185 [acrA], Ccar_05185 [acrA], Ccar_06320 [acrA], Ccar_08870 [acrA], Ccar_11885 [acrA], Ccar_12280 [acrA], Ccar_12605 [acrA]) binds Ccar_05180 [acrB] group (Ccar_05180 [acrB], Ccar_06315 [acrB], Ccar_08865 [acrB], Ccar_11890 [acrB], Ccar_12275 [acrB]).

Genes
Ccar_00125: cell wall hydrolase [K01448; EC 3.5.1.28]
Ccar_14845: N-acetylmuramoyl-L-alanine amidase [K01448; EC 3.5.1.28]
Ccar_19640: N-acetylmuramoyl-L-alanine amidase [K01448; EC 3.5.1.28]
Ccar_21345: N-acetylmuramoyl-L-alanine amidase [K01448; EC 3.5.1.28]
Ccar_22105: N-acetylmuramoyl-L-alanine amidase [K01448; EC 3.5.1.28]
Ccar_25475: N-acetylmuramoyl-L-alanine amidase [K01448; EC 3.5.1.28]
Ccar_12680: ErfK/YbiS/YcfS/YnhG family protein [K19236]
Ccar_18085: ErfK/YbiS/YcfS/YnhG family protein [K19236]
Ccar_20170: protease [K04771; EC 3.4.21.107]
Ccar_23800: deoxyribonuclease HsdR [K04771; EC 3.4.21.107]
Ccar_01185: RND transporter [K03585]
Ccar_05185: RND transporter [K03585]
Ccar_06320: RND transporter [K03585]
Ccar_08870: RND transporter [K03585]
Ccar_11885: RND transporter [K03585]
Ccar_12280: RND family efflux transporter, MFP subunit [K03585]
Ccar_12605: RND family efflux transporter, MFP subunit [K03585]
Ccar_05180: transporter [K18138]
Ccar_06315: transporter [K18138]
Ccar_08865: acriflavin resistance protein [K18138]
Ccar_11890: multidrug ABC transporter [K18138]
Ccar_12275: transporter [K18138]

The pathway described above: Cationic antimicrobial peptide (CAMP) resistance - Clostridium carboxidivorans
KEGG pathway cck01503
Class: Human Diseases > Drug resistance: antimicrobial
